L-tyrosine degradation I

Organism: Phyllostachys edulis
Source: MosobambooCyc enzyme list, placed on PMN pathways by enzyme name (computationally predicted pathway/genome database)

Identifier: TYRFUMCAT-PWY
Synonyms: tyrosine fumarate catabolism
Pathway class: L-tyrosine Degradation
Evidence in the reference record: computational

Summary (from the reference record of this pathway):
This pathway of L-tyrosine degradation has been characterized in mammals, some bacteria, and the fungi Aspergillus nidulans and Aspergillus fumigatus [PMID 9734339, 7568087, 15262943, 19028908] and reviewed in [PMID 15581571] and [PMID 11567547]. L-Phenylalanine degradation shares this pathway after its initial hydroxylation to L-tyrosine (see MetaCyc pathway L-phenylalanine degradation I (aerobic)). Aspergillus nidulans also degrades phenylacetate via 2-hydroxyphenylacetate to homogentisate using this pathway [PMID 7673153]. The pathway ends in intermediates of central metabolism, as indicated by the pathway links. Deficiencies of enzymes in this pathway have been associated with several human genetic disorders (as indicated in the comments for the individual enzymes in this pathway). Homogentisate is a central intermediate. In addition to being further catabolized, it can also be a biosynthetic precursor for melanins (in [PMID 8071207]), and is used by higher plants in the biosynthesis of plastoquinone and tocopherols (in [PMID 15157070] and reviewed in [PMID 15581571]) (see MetaCyc pathways plastoquinol-9 biosynthesis I and vitamin E biosynthesis (tocopherols)).

This pathway does not occur in Escherichia coli and Salmonella, which cannot utilize L-tyrosine as a carbon and energy source (McFall, E. and Newman E. G. in [Neidhardt87]). The pathway is also lacking in the yeast Saccharomyces cerevisiae which uses a limited number of carbon sources for growth, but can use most amino acids as sole nitrogen source (in [PMID 15933030]) (see MetaCyc pathways L-phenylalanine degradation II (anaerobic) and L-phenylalanine degradation III).

A variation of this pathway has been reported in some Gram positive bacteria that can degrade L-tyrosine via 2,5-dihydroxyphenylacetate (homoprotocatechuate), rather than homogentisate, to pyruvate and succinate [PMID 931949, 20216]. Another variation has been shown in the gram positive bacterium Nocardia sp. 239 which can degrade L-tyrosine to homogentisate via p-hydroxyphenylpyruvate, p-hydroxyphenylacetaldehyde, and p-hydroxyphenylacetate. D- and L-phenylalanine were similarly degraded by this organism via the corresponding non-hydroxylated compounds [deBoer88a]. There is also evidence that the yeast Yarrowia lipolytica can degrade tyrosine to homogentisate through these intermediates [PMID 11472920]. Among the archaea, however, there is little information regarding aromatic amino acid degradation, even in the well studied hyperthermophile Pyrococcus furiosus (in [PMID 15803651]), although a preliminary pathway has been proposed [PMID 8206994].

Steps:
1. L-tyrosine + 2-oxoglutarate <=> 3-(4-hydroxyphenyl)pyruvate + L-glutamate (EC 2.6.1.1, 2.6.1.57, 2.6.1.5, 2.6.1.27; TYROSINE-AMINOTRANSFERASE-RXN)
   enzyme: tyrosine aminotransferase, encoded by PH02Gene09041, PH02Gene48500, PH02Gene15894, PH02Gene37152, PH02Gene40604, PH02Gene13031, PH02Gene25831, PH02Gene50415, PH02Gene50925, PH02Gene43672
2. 3-(4-hydroxyphenyl)pyruvate + dioxygen => CO2 + homogentisate (EC 1.13.11.27; 4-HYDROXYPHENYLPYRUVATE-DIOXYGENASE-RXN)
   enzyme: 4-hydroxyphenylpyruvate dioxygenase, encoded by PH02Gene09128
3. dioxygen + homogentisate => H+ + 4-maleyl-acetoacetate (EC 1.13.11.5; HOMOGENTISATE-12-DIOXYGENASE-RXN)
   enzyme: homogentisate oxygenase, encoded by PH02Gene20087
4. 4-maleyl-acetoacetate => 4-fumaryl-acetoacetate (EC 5.2.1.2; MALEYLACETOACETATE-ISOMERASE-RXN)
   no enzyme is linked to this step in the database
5. 4-fumaryl-acetoacetate + H2O => fumarate + acetoacetate + H+ (EC 3.7.1.2; FUMARYLACETOACETASE-RXN)
   enzyme: fumarylacetoacetate hydrolase, encoded by PH02Gene24531, PH02Gene10322, PH02Gene16819, PH02Gene49414, PH02Gene49416, PH02Gene49418, PH02Gene40225, PH02Gene20396

Genes (20): PH02Gene09041, PH02Gene48500, PH02Gene15894, PH02Gene37152, PH02Gene40604, PH02Gene13031, PH02Gene25831, PH02Gene50415, PH02Gene50925, PH02Gene43672, PH02Gene09128, PH02Gene20087, PH02Gene24531, PH02Gene10322, PH02Gene16819, PH02Gene49414, PH02Gene49416, PH02Gene49418, PH02Gene40225, PH02Gene20396
